Organism: Bradyrhizobium centrolobii. Proteins placed by automatic annotation (unreviewed entries).

Sub-pathway: UDP from UMP (UMPK route)
Step 1 of 1: UMP kinase (EC 2.7.4.22). Genes: pyrH (AYJ54_28045, A0A176YC12)
  UMP + ATP = UDP + ADP [RHEA:24400]

Sub-pathway: CTP from UDP
Step 2 of 2: CTP synthase (glutamine hydrolyzing) (EC 6.3.4.2). Genes: pyrG (AYJ54_27145, A0A176YCI6)
  UTP + L-glutamine + ATP + H2O = CTP + L-glutamate + ADP + phosphate + 2 H(+) [RHEA:26426]
  UTP + NH4(+) + ATP = CTP + ADP + phosphate + 2 H(+) [RHEA:16597]
  L-glutamine + H2O = L-glutamate + NH4(+) [RHEA:15889]

Pathway: CTP biosynthesis via de novo pathway (pyrimidine metabolism) in Bradyrhizobium centrolobii.
